IMP biosynthesis via salvage pathway in Thamnidium elegans

Class: Purine metabolism. Proteins placed by automatic annotation (unreviewed entries).

Sub-pathway: IMP from hypoxanthine
Step 1 of 1: hypoxanthine phosphoribosyltransferase (EC 2.4.2.8). Genes: INT48_002835 (A0A8H7SJF2), INT48_006848 (A0A8H7SND5)
  IMP + diphosphate = hypoxanthine + 5-phospho-alpha-D-ribose 1-diphosphate [RHEA:17973]

Not placed at a step:
Other members. Genes: INT48_008737 (A0A8H7VQA1), INT48_004645 (A0A8H7W243)
